# Nitrogen metabolism - Agelaius tricolor (tricolored blackbird)
KEGG pathway atrc00910
Organism: Agelaius tricolor (tricolored blackbird) (Eukaryotes > Animals > Birds > Passeriformes)
The steps and any description are KEGG's general ones. This genome's genes are matched to them by orthology.
Only part of this genome's gene assignments is listed here.
Class: Metabolism > Energy metabolism

The biological process of the nitrogen cycle is a complex interplay among different microorganisms catalyzing different reactions, where nitrogen is found in various oxidation states ranging from +5 in nitrate to -3 in ammonia. The core nitrogen cycle involves four reduction pathways and two oxidation pathways. Nitrogen fixation is the process of reducing atmospheric molecular nitrogen to ammonia, a biologically useful reduced form incorporated into amino acids and other vital compounds. The ability of fixing atmospheric nitrogen by the nitrogenase enzyme complex is present in restricted prokaryotes (diazotrophs). The other reduction pathways are assimilatory nitrate reduction and dissimilatory nitrate reduction both for conversion to ammonia, and denitrification. Denitrification is a respiration in which nitrate or nitrite is reduced as a terminal electron acceptor under low oxygen or anoxic conditions, producing gaseous nitrogen compounds (N2, NO and N2O) to the atmosphere. The two oxidation pathways are nitrification and anaerobic ammonium oxidation (anammox). Nitrification is the oxidation of ammonia (NH3) with oxygen into nitrite followed by the oxidation of nitrite into nitrate. The first step is performed by ammonia-oxidizing microorganisms (e.g., Nitrosomonas and Nitrosococcus) and the second step by nitrite-oxidizing microorganisms (e.g., Nitrobacter). Anammox is a biochemical process of oxidizing ammonium (NH4+) into dinitrogen gas (N2) using nitrite as an electron acceptor. It occurs in the anammoxosome, a membrane bound compartment inside the cytoplasm, of anammox bacteria (e.g., Planctomycetes).

Reactions:
* Ammonia => Carbamoyl phosphate. 2 ATP + Ammonia + CO2 + H2O <=> 2 ADP + Orthophosphate + Carbamoyl phosphate (R00149, EC 6.3.4.16). Catalysed by carbamoyl-phosphate synthase (ammonia): CPS1 (139593478).
* Ammonia => L-Glutamine. ATP + L-Glutamate + Ammonia <=> ADP + Orthophosphate + L-Glutamine (R00253, EC 6.3.1.2). Catalysed by glutamine synthetase: GLUL (139594141), 139603178.
* L-Glutamate <=> Ammonia. L-Glutamate + NAD+ + H2O <=> 2-Oxoglutarate + Ammonia + NADH + H+ (R00243, EC 1.4.1.3). Catalysed by glutamate dehydrogenase (NAD(P)+): GLUD1 (139595484).
* L-Glutamate <=> Ammonia. L-Glutamate + NADP+ + H2O <=> 2-Oxoglutarate + Ammonia + NADPH + H+ (R00248, EC 1.4.1.3). Catalysed by glutamate dehydrogenase (NAD(P)+): GLUD1.
* CO2 => HCO3-. HCO3- + H+ <=> CO2 + H2O (R10092, EC 4.2.1.1). Catalysed by carbonic anhydrase: CA14 (139585118), CA7 (139596174); carbonic anhydrase 2: 139587383; carbonic anhydrase 4: CA4 (139600029).
